Ethanolamine degradation in Leptospira wolbachii serovar Codice str. CDC

Class: Amine and polyamine degradation. Proteins placed by automatic annotation (unreviewed entries).

Member: ethanolamine ammonia-lyase (EC 4.3.1.7). Genes: eutC (LEP1GSC195_0254, R9A5Y9), eutB (LEP1GSC195_0255, R9A633)
  ethanolamine = acetaldehyde + NH4(+) [RHEA:15313]
